L-tyrosine degradation I

Organism: Zea mays CML247
Source: MaizeGDB_E2P2_CML247 E2P2 pathway table (computationally predicted pathway/genome database)

Identifier: TYRFUMCAT-PWY
Synonyms: tyrosine fumarate catabolism
Pathway class: L-tyrosine Degradation
Evidence in the reference record: computational

Summary (from the reference record of this pathway):
This pathway of L-tyrosine degradation has been characterized in mammals, some bacteria, and the fungi Aspergillus nidulans and Aspergillus fumigatus [PMID 9734339, 7568087, 15262943, 19028908] and reviewed in [PMID 15581571] and [PMID 11567547]. L-Phenylalanine degradation shares this pathway after its initial hydroxylation to L-tyrosine (see MetaCyc pathway L-phenylalanine degradation I (aerobic)). Aspergillus nidulans also degrades phenylacetate via 2-hydroxyphenylacetate to homogentisate using this pathway [PMID 7673153]. The pathway ends in intermediates of central metabolism, as indicated by the pathway links. Deficiencies of enzymes in this pathway have been associated with several human genetic disorders (as indicated in the comments for the individual enzymes in this pathway). Homogentisate is a central intermediate. In addition to being further catabolized, it can also be a biosynthetic precursor for melanins (in [PMID 8071207]), and is used by higher plants in the biosynthesis of plastoquinone and tocopherols (in [PMID 15157070] and reviewed in [PMID 15581571]) (see MetaCyc pathways plastoquinol-9 biosynthesis I and vitamin E biosynthesis (tocopherols)).

This pathway does not occur in Escherichia coli and Salmonella, which cannot utilize L-tyrosine as a carbon and energy source (McFall, E. and Newman E. G. in [Neidhardt87]). The pathway is also lacking in the yeast Saccharomyces cerevisiae which uses a limited number of carbon sources for growth, but can use most amino acids as sole nitrogen source (in [PMID 15933030]) (see MetaCyc pathways L-phenylalanine degradation II (anaerobic) and L-phenylalanine degradation III).

A variation of this pathway has been reported in some Gram positive bacteria that can degrade L-tyrosine via 2,5-dihydroxyphenylacetate (homoprotocatechuate), rather than homogentisate, to pyruvate and succinate [PMID 931949, 20216]. Another variation has been shown in the gram positive bacterium Nocardia sp. 239 which can degrade L-tyrosine to homogentisate via p-hydroxyphenylpyruvate, p-hydroxyphenylacetaldehyde, and p-hydroxyphenylacetate. D- and L-phenylalanine were similarly degraded by this organism via the corresponding non-hydroxylated compounds [deBoer88a]. There is also evidence that the yeast Yarrowia lipolytica can degrade tyrosine to homogentisate through these intermediates [PMID 11472920]. Among the archaea, however, there is little information regarding aromatic amino acid degradation, even in the well studied hyperthermophile Pyrococcus furiosus (in [PMID 15803651]), although a preliminary pathway has been proposed [PMID 8206994].

Reaction steps:
1. L-tyrosine + 2-oxoglutarate <=> 3-(4-hydroxyphenyl)pyruvate + L-glutamate (EC 2.6.1.1, 2.6.1.57, 2.6.1.5, 2.6.1.27; TYROSINE-AMINOTRANSFERASE-RXN)
   enzyme: aspartate transaminase, encoded by Zm00023ab051500, Zm00023ab125520, Zm00023ab126120, Zm00023ab141250, Zm00023ab290480, Zm00023ab292210, Zm00023ab346680, Zm00023ab346980
2. 3-(4-hydroxyphenyl)pyruvate + dioxygen => CO2 + homogentisate (EC 1.13.11.27; 4-HYDROXYPHENYLPYRUVATE-DIOXYGENASE-RXN)
   enzyme: 4-hydroxyphenylpyruvate dioxygenase, encoded by Zm00023ab239470, Zm00023ab313840
3. dioxygen + homogentisate => H+ + 4-maleyl-acetoacetate (EC 1.13.11.5; HOMOGENTISATE-12-DIOXYGENASE-RXN)
   enzyme: homogentisate 1,2-dioxygenase, encoded by Zm00023ab390600
4. 4-maleyl-acetoacetate => 4-fumaryl-acetoacetate (EC 5.2.1.2; MALEYLACETOACETATE-ISOMERASE-RXN)
   enzyme: maleylacetoacetate isomerase, encoded by Zm00023ab251680
5. 4-fumaryl-acetoacetate + H2O => fumarate + acetoacetate + H+ (EC 3.7.1.2; FUMARYLACETOACETASE-RXN)
   enzyme: fumarylacetoacetase, encoded by Zm00023ab211660, Zm00023ab243360

Genes (14): Zm00023ab051500, Zm00023ab125520, Zm00023ab126120, Zm00023ab141250, Zm00023ab290480, Zm00023ab292210, Zm00023ab346680, Zm00023ab346980, Zm00023ab239470, Zm00023ab313840, Zm00023ab390600, Zm00023ab251680, Zm00023ab211660, Zm00023ab243360
